# Chromatin organisation > histones > H2A-type histone

Organism: Chondrus crispus
Source: MapMan bin assignment (Mercator4 X4, Ensembl Plants 39)

Genes assigned to this bin (4):
- CHC_T00008687001 (Histone H2A)
- CHC_T00006330001 (hypothetical protein)
- CHC_T00008850001 (histone H2A.Z )
- CHC_T00009247001 (Histone H2A)

Identifier: 12.1.2
Parent bin: Chromatin organisation > histones
